MapMan bin: Solute transport > carrier-mediated transport > choline transporter (CHER/CTL1)
Species: Aquilegia oxysepala
Database: MapMan bin assignment (PLAZA 5.0)
Identifier: 24.2.25
Parent bin: Solute transport > carrier-mediated transport

Genes assigned to this bin (2):
- Aqoxy4G00927
- Aqoxy1G02485
